# Predicted complex ASPM-DTD2-MYO1D
Organism: Homo sapiens
Complex Portal accession: CPX-15589

Components:
1. MYO1D (Unconventional myosin-Id, UniProt O94832)
2. ASPM (Abnormal spindle-like microcephaly-associated protein, UniProt Q8IZT6)
3. DTD2 (D-aminoacyl-tRNA deacylase 2, UniProt Q96FN9)

hu.MAP: huMAP3_12893.1
Evidence: machine learning method evidence used in automatic assertion (ECO:0008004)